Tricarboxylic acid cycle in Usitatibacter rugosus

Class: Carbohydrate metabolism. Proteins placed by automatic annotation (unreviewed entries).

Sub-pathway: isocitrate from oxaloacetate
Step 1 of 2: citrate synthase (unknown stereospecificity) (EC 2.3.3.16); citrate (Si)-synthase (EC 2.3.3.1). Genes: gltA (DSM104443_01845, A0A6M4GUG3)
  oxaloacetate + acetyl-CoA + H2O = citrate + CoA + H(+) [RHEA:16845]
Step 1 of 2: citrate synthase (unknown stereospecificity) (EC 2.3.3.16); citrate (Si)-synthase (EC 2.3.3.1); 2-methylcitrate synthase (EC 2.3.3.5). Genes: prpC_2 (DSM104443_01834, A0A6M4GUT8)
  oxaloacetate + acetyl-CoA + H2O = citrate + CoA + H(+) [RHEA:16845]
  propanoyl-CoA + oxaloacetate + H2O = (2S,3S)-2-methylcitrate + CoA + H(+) [RHEA:23780]
Step 2 of 2: aconitate hydratase (EC 4.2.1.3). Genes: citB_2 (DSM104443_01830, A0A6M4GTW7), citB_1 (DSM104443_01827, A0A6M4GV40), acn (DSM104443_01822, A0A6M4GWM3)
  citrate = D-threo-isocitrate [RHEA:10336]

Sub-pathway: succinate from succinyl-CoA (ligase route)
Step 1 of 1: succinate--CoA ligase (ADP-forming) (EC 6.2.1.5); succinate--CoA ligase (GDP-forming) (EC 6.2.1.4). Genes: sucD (DSM104443_03536, A0A6M4GYV5), sucC (DSM104443_03537, A0A6M4GYW6)
  succinate + ATP + CoA = succinyl-CoA + ADP + phosphate [RHEA:17661]
  GTP + succinate + CoA = succinyl-CoA + GDP + phosphate [RHEA:22120]

Sub-pathway: fumarate from succinate (eukaryal route)
Step 1 of 1: succinate dehydrogenase (EC 1.3.5.1). Genes: sdhA (DSM104443_01842, A0A6M4GWP4)
  a quinone + succinate = fumarate + a quinol [RHEA:40523]

Sub-pathway: (S)-malate from fumarate
Step 1 of 1: fumarate hydratase (EC 4.2.1.2). Genes: fumC (DSM104443_02133, A0A6M4GVJ3)
  (S)-malate = fumarate + H2O [RHEA:12460]

Not placed at a step:
Other members. Genes: sdhD (DSM104443_01841, A0A6M4GUQ0)
